Galactose metabolism in Granulicatella elegans ATCC 700633

Class: Carbohydrate metabolism. Proteins placed by automatic annotation (unreviewed entries).

Member: UDP-glucose--hexose-1-phosphate uridylyltransferase (EC 2.7.7.12). Genes: galT (HMPREF0446_00300, D0BK15), galT (HMPREF0446_01465, D0BND0)
  alpha-D-galactose 1-phosphate + UDP-alpha-D-glucose = alpha-D-glucose 1-phosphate + UDP-alpha-D-galactose [RHEA:13989]
Member: UDP-glucose 4-epimerase (EC 5.1.3.2). Genes: HMPREF0446_01487 (D0BNF2)
  UDP-alpha-D-glucose = UDP-alpha-D-galactose [RHEA:22168]
